Bacillus subtilis SRCM103697
============================

Carbohydrate-active enzymes of this genome, by CAZy family (locus or protein name [GenBank protein]).
Taxonomy ID: 1423
Lineage: cellular organisms; Bacteria; Bacillati; Bacillota; Bacilli; Caryophanales; Bacillaceae; Bacillus; group; Bacillus subtilis
Glycoside Hydrolases (GH) in 47 proteins; GlycosylTransferases (GT) in 42 proteins; Polysaccharide Lyases (PL) in 4 proteins; Carbohydrate Esterases (CE) in 11 proteins; Carbohydrate-Binding Modules (CBM) in 24 proteins

GH1 (3): ES968_21185 [QAW06324.1]; ES968_01995 [QAW02900.1]; ES968_03180 [QAW03108.1]
GH3 (1): ES968_01070 [QAW02744.1]
GH4 (4): ES968_03905 [QAW03234.1]; ES968_15195 [QAW05253.1]; ES968_20390 [QAW06180.1]; ES968_04415 [QAW03326.1]
GH5+CBM3 (1): ES968_09975 [QAW04318.1]
GH13 (4): ES968_04230 (TreC) [QAW03290.1]; ES968_18245 [QAW05791.1]; ES968_15845 [QAW05351.1]; ES968_01690 [QAW02849.1]
GH13+CBM26 (1): ES968_01790 (AmyE) [QAW02867.1]
GH16 (1): ES968_20630 [QAW06225.1]
GH23 (4): ES968_10485 [QAW04402.1]; ES968_05110 [QAW03436.1]; ES968_06330 [QAW06461.1]; ES968_21875 [QAW06616.1]
GH26 (1): ES968_03200 [QAW03112.1]
GH30 (1): ES968_09985 [QAW04320.1]
GH32 (2): ES968_18200 [QAW05785.1]; ES968_20100 [QAW06128.1]
GH32+CBM66 (1): ES968_13515 [QAW04945.1]
GH42 (1): ES968_18035 [QAW05754.1]
GH43 (1): ES968_20835 [QAW06259.1]
GH43+CBM91 (1): ES968_09665 [QAW04265.1]
GH46 (1): ES968_13435 [QAW04930.1]
GH51 (2): ES968_14350 [QAW05097.1]; ES968_14465 [QAW05119.1]
GH53 (1): ES968_18030 [QAW05753.1]
GH65 (1): ES968_18250 [QAW06570.1]
GH68 (1): ES968_18195 [QAW05784.1]
GH73 (3): ES968_17555 [QAW05666.1]; ES968_18885 [QAW05904.1]; ES968_15740 [QAW05334.1]
GH105 (2): ES968_15110 [QAW05240.1]; ES968_03840 [QAW03223.1]
GH171 (1): ES968_01065 [QAW02743.1]
GHnc (2): ES968_16740 [QAW05516.1]; ES968_04430 [QAW03329.1]
GT1 (3): ES968_10640 [QAW04431.1]; ES968_06730 [QAW03729.1]; ES968_03120 [QAW03098.1]
GT2 (11): ES968_07375 [QAW03846.1]; ES968_18105 [QAW05768.1]; ES968_18765 [QAW05886.1]; ES968_18130 [QAW05773.1]; ES968_07115 [QAW03799.1]; ES968_20035 [QAW06115.1]; ES968_04630 [QAW03366.1]; ES968_04000 [QAW03251.1]; ES968_18115 [QAW05770.1]; ES968_10850 [QAW04470.1]; ES968_20070 [QAW06122.1]
GT4 (10): ES968_18760 [QAW06574.1]; ES968_06575 [QAW03702.1]; ES968_18125 [QAW05772.1]; ES968_11295 (BshA) [QAW04555.1]; ES968_18860 [QAW05899.1]; ES968_15510 [QAW05315.1]; ES968_12665 [QAW04806.1]; ES968_15495 [QAW05312.1]; ES968_18790 [QAW05889.1]; ES968_18135 [QAW05774.1]
GT5 (1): ES968_15535 (GlgA) [QAW05319.1]
GT8 (1): ES968_20310 [QAW06166.1]
GT26 (1): ES968_18875 [QAW05902.1]
GT28 (3): ES968_07355 [QAW03842.1]; ES968_10995 [QAW04499.1]; ES968_08395 (MurG) [QAW04034.1]
GT35 (1): ES968_15530 [QAW05318.1]
GT51 (4): ES968_19825 [QAW06076.1]; ES968_11225 [QAW04542.1]; ES968_15960 [QAW05373.1]; ES968_05635 [QAW03534.1]
GT119 (3): ES968_20145 [QAW06137.1]; ES968_08390 (SpovE) [QAW04033.1]; ES968_08205 [QAW03997.1]
GT122 (1): ES968_18120 [QAW05771.1]
GTnc (3): ES968_04005 [QAW03252.1]; ES968_20005 [QAW06109.1]; ES968_03995 [QAW03250.1]
PL1 (1): ES968_04115 [QAW03271.1]
PL3 (1): ES968_18445 [QAW05823.1]
PL11 (1): ES968_03870 [QAW03228.1]
PL26 (1): ES968_03885 [QAW03230.1]
CE4 (5): ES968_00940 (PdaB) [QAW02735.1]; ES968_05395 [QAW03491.1]; ES968_06670 [QAW03718.1]; ES968_04310 (PdaA) [QAW03306.1]; ES968_09145 [QAW04180.1]
CE7 (1): ES968_01855 [QAW02876.1]
CE9 (1): ES968_18475 (NagA) [QAW05829.1]
CE12 (3): ES968_03875 [QAW03229.1]; ES968_03850 [QAW03225.1]; ES968_20655 [QAW06230.1]
CE14 (1): ES968_11300 (Bshb1) [QAW04556.1]
CBM34+GH13 (1): ES968_18275 [QAW05794.1]
CBM48+GH13 (1): ES968_15550 (GlgB) [QAW05322.1]
CBM50 (9): ES968_17525 [QAW05660.1]; ES968_14100 [QAW05052.1]; ES968_07005 [QAW03779.1]; ES968_11575 [QAW04610.1]; ES968_13955 [QAW05024.1]; ES968_07070 [QAW03791.1]; ES968_07795 [QAW06479.1]; ES968_16700 [QAW05509.1]; ES968_06865 [QAW03753.1]
CBM50+CBM50 (1): ES968_10525 [QAW04410.1]
CBM50+CBM50+CBM50 (1): ES968_05280 [QAW03470.1]
CBM50+CBM50+CBM50+CBM50 (1): ES968_10635 [QAW04430.1]
CBM50+CBM50+CBM50+CBM50+CBM50 (1): ES968_05255 [QAW03465.1]
CBM50+CBM50+CBM50+CBM50+CBM50+CBM50+GH19 (1): ES968_01345 [QAW02787.1]
CBM50+CBM50+GH18 (2): ES968_03115 [QAW03097.1]; ES968_00110 [QAW02596.1]
CBM68+CBM48+GH13 (1): ES968_15020 (PulA) [QAW05225.1]